Pathway: One carbon pool by folate - Micrococcus sp. KBS0714
KEGG pathway mick00670
Organism: Micrococcus sp. KBS0714 (Prokaryotes > Bacteria > Actinomycetota > Micrococcus)
Genes are placed on KEGG's reference pathway by orthology. The organism may not use every step.
Class: Metabolism > Metabolism of cofactors and vitamins

## C1-unit interconversion, prokaryotes (module M00140, partly present)
Step 1: Tetrahydrofolate <=> 5,10-Methylenetetrahydrofolate. 5,10-Methylenetetrahydrofolate + Glycine + H2O <=> Tetrahydrofolate + L-Serine (R00945, EC 2.1.2.1). Catalysed by glycine hydroxymethyltransferase: B1A86_00002090.
Step 2: 5,10-Methylenetetrahydrofolate <=> 5,10-Methenyltetrahydrofolate. 5,10-Methylenetetrahydrofolate + NADP+ <=> 5,10-Methenyltetrahydrofolate + NADPH (R01220, EC 1.5.1.5). Catalysed by methylenetetrahydrofolate dehydrogenase (NADP+) / methenyltetrahydrofolate cyclohydrolase: B1A86_00002095.
Step 3: 5,10-Methenyltetrahydrofolate <=> 10-Formyltetrahydrofolate. 5,10-Methenyltetrahydrofolate + H2O <=> 10-Formyltetrahydrofolate + H+ (R01655, EC 3.5.4.9). Catalysed by methylenetetrahydrofolate dehydrogenase (NADP+) / methenyltetrahydrofolate cyclohydrolase: B1A86_00002095.
Step 4: 10-Formyltetrahydrofolate <=> Tetrahydrofolate. Reaction R00943. No gene is listed for this step.

## Further reactions
  Tetrahydrofolate <=> 5,10-Methylenetetrahydrofolate. [Protein]-S8-aminomethyldihydrolipoyllysine + Tetrahydrofolate <=> Dihydrolipoylprotein + 5,10-Methylenetetrahydrofolate + Ammonia (R04125, EC 2.1.2.10). Catalysed by glycine cleavage system T protein (aminomethyltransferase): gcvT (B1A86_00001265).
  5,10-Methylenetetrahydrofolate <=> Dihydrofolate. dUMP + 5,10-Methylenetetrahydrofolate <=> Dihydrofolate + dTMP (R02101, EC 2.1.1.45). Catalysed by thymidylate synthase: B1A86_00008715.
  Dihydrofolate <=> Tetrahydrofolate. Tetrahydrofolate + NAD+ <=> Dihydrofolate + NADH + H+ (R00936, EC 1.5.1.3). Catalysed by dihydrofolate reductase: B1A86_00008720.
  Dihydrofolate <=> Tetrahydrofolate. Tetrahydrofolate + NADP+ <=> Dihydrofolate + NADPH + H+ (R00939, EC 1.5.1.3). Catalysed by dihydrofolate reductase: B1A86_00008720.
  5,10-Methenyltetrahydrofolate => Folinic acid. Folinic acid <=> 5,10-Methenyltetrahydrofolate + H2O (R02300, EC 2.1.2.10). Catalysed by glycine cleavage system T protein (aminomethyltransferase): gcvT.
  Folinic acid => 5,10-Methenyltetrahydrofolate. ATP + Folinic acid + H+ <=> ADP + Orthophosphate + 5,10-Methenyltetrahydrofolate (R02301, EC 6.3.3.2). Catalysed by 5-formyltetrahydrofolate cyclo-ligase: B1A86_00008205.
  5,10-Methenyltetrahydrofolate => Tetrahydrofolate. 5'-Phosphoribosylglycinamide + 5,10-Methenyltetrahydrofolate + H2O <=> 5'-Phosphoribosyl-N-formylglycinamide + Tetrahydrofolate (R04326, EC 2.1.2.2). Catalysed by phosphoribosylglycinamide formyltransferase 1: B1A86_00001980.
  10-Formyltetrahydrofolate => Tetrahydrofolate. 10-Formyltetrahydrofolate + H2O <=> Formate + Tetrahydrofolate (R00944, EC 3.5.1.10). Catalysed by formyltetrahydrofolate deformylase: purU (B1A86_00002075).
  10-Formyltetrahydrofolate => Tetrahydrofolate. L-Methionyl-tRNA + 10-Formyltetrahydrofolate <=> Tetrahydrofolate + N-Formylmethionyl-tRNA (R03940, EC 2.1.2.9). Catalysed by methionyl-tRNA formyltransferase: B1A86_00005285.
  10-Formyltetrahydrofolate <=> Tetrahydrofolate. 10-Formyltetrahydrofolate + 5'-Phosphoribosylglycinamide <=> Tetrahydrofolate + 5'-Phosphoribosyl-N-formylglycinamide (R04325, EC 2.1.2.2). Catalysed by phosphoribosylglycinamide formyltransferase 1: B1A86_00001980.
  10-Formyltetrahydrofolate <=> Tetrahydrofolate. 10-Formyltetrahydrofolate + 1-(5'-Phosphoribosyl)-5-amino-4-imidazolecarboxamide <=> Tetrahydrofolate + 1-(5'-Phosphoribosyl)-5-formamido-4-imidazolecarboxamide (R04560, EC 2.1.2.3). Catalysed by phosphoribosylaminoimidazolecarboxamide formyltransferase / IMP cyclohydrolase: purH (B1A86_00001990).
  Folate => Tetrahydrofolate. Tetrahydrofolate + 2 NAD+ <=> Folate + 2 NADH + 2 H+ (R00937, EC 1.5.1.3). Catalysed by dihydrofolate reductase: B1A86_00008720.
  Folate => Tetrahydrofolate. Tetrahydrofolate + 2 NADP+ <=> Folate + 2 NADPH + 2 H+ (R00940, EC 1.5.1.3). Catalysed by dihydrofolate reductase: B1A86_00008720.
  Folate <=> Dihydrofolate. Dihydrofolate + NAD+ <=> Folate + NADH + H+ (R02235, EC 1.5.1.3). Catalysed by dihydrofolate reductase: B1A86_00008720.
  Folate <=> Dihydrofolate. Dihydrofolate + NADP+ <=> Folate + NADPH + H+ (R02236, EC 1.5.1.3). Catalysed by dihydrofolate reductase: B1A86_00008720.

## Modules complete in this genome
  Tetrahydrofolate biosynthesis, GTP => THF (M00126)
  Cysteine biosynthesis, homocysteine + serine => cysteine (M00338)
  Glycine cleavage system (M00621)
